One subsystem of 753.27 (emmamglass/Bacterial_Pathogens_GENRE_Database), a genome-scale metabolic model of Pasteurella canis: 15 reactions and 11 genes.
The model file names no subsystems; reactions are grouped by the subsystem or pathway that their identifiers have in BiGG, VMH, KEGG or MetaCyc, so a group may be only a fragment of its pathway.
Identifiers like msd:MYSTI_06963 are KEGG genes, often of other species, which seem to stand in for this genome's matching genes.

1. RXN-6321, EC 2.1.2.10
   H+ + 5-Formyltetrahydrofolate => 5-10-Methenyltetrahydrofolate + H2O  (cytosol)
   Genes: msd:MYSTI_06963

2. N2-Formyl-N1-(5-phospho-D-ribosyl)glycinamide formyltransferase, EC 2.1.2.2
   N-Formyl-GAR + 2 H+ + Tetrahydrofolate <=> GAR + H2O + 5-10-Methenyltetrahydrofolate  (cytosol)
   Genes: pdag:4362423_01346 or pdag:4362423_00042

3. Methenyltetrahydrofolate Cyclohydrolase, EC 3.5.4.9
   H+ + 10-Formyltetrahydrofolate <=> H2O + 5-10-Methenyltetrahydrofolate  (cytosol)
   Genes: pdag:4362423_00092

4. Methylenetetrahydrofolate Dehydrogenase (Nadp+), EC 1.5.1.5
   NADPH + 5-10-Methenyltetrahydrofolate <=> NADP + 5-10-Methylenetetrahydrofolate  (cytosol)
   Genes: pdag:4362423_00092

5. 5-Methyltetrahydrofolate:Nad+ Oxidoreductase, EC 1.5.1.20
   NADH + H+ + 5-10-Methylenetetrahydrofolate <=> NAD + 5-Methyltetrahydrofolate  (cytosol)
   Genes: pdag:4362423_00965

6. 5,10-methylenetetrahydrofolate reductase (FADH)-(NADP), EC 1.5.1.20
   NADPH + H+ + 5-10-Methylenetetrahydrofolate <=> NADP + 5-Methyltetrahydrofolate  (cytosol)
   Genes: pdag:4362423_00965

7. 5-Formyltetrahydrofolate Cyclo-Ligase, EC 6.3.3.2
   ATP + 5-Formyltetrahydrofolate => ADP + Phosphate + 5-10-Methenyltetrahydrofolate  (cytosol)
   Genes: bsun:A4G13_00250

8. 10-Formyltetrahydrofolate:L-methionyl-tRNA N-formyltransferase, EC 2.1.2.9
   10-Formyltetrahydrofolate + L-Methionyl-tRNA <=> Tetrahydrofolate + N-Formylmethionyl-tRNA + H+  (cytosol)
   Genes: eat:EAT1b_2867 or hiz:R2866_1864

9. 5,6,7,8-Tetrahydrofolate:Nadp+ Oxidoreductase, EC 1.5.1.3
   Folate + 2 NADPH + 2 H+ <=> 2 NADP + Tetrahydrofolate  (cytosol)
   Genes: this:HZT40_08735 or pmv:PMCN06_1478

10. 5,6,7,8-tetrahydrofolate:NADP+ oxidoreductase, EC 1.5.1.3
   NADP + Tetrahydrofolate <=> NADPH + H+ + Dihydrofolate  (cytosol)
   Genes: this:HZT40_08735 or pmv:PMCN06_1478

11. Dihydrofolate:NAD+ oxidoreductase, EC 1.5.1.3
   NAD + Dihydrofolate <=> NADH + H+ + Folate  (cytosol)
   Genes: this:HZT40_08735 or pmv:PMCN06_1478

12. 5,6,7,8-Tetrahydrofolate:NAD+ oxidoreductase, EC 1.5.1.3
   2 NAD + Tetrahydrofolate <=> 2 NADH + 2 H+ + Folate  (cytosol)
   Genes: this:HZT40_08735 or pmv:PMCN06_1478

13. Dihydrofolate:NADP+ oxidoreductase, EC 1.5.1.3
   NADP + Dihydrofolate <=> NADPH + H+ + Folate  (cytosol)
   Genes: this:HZT40_08735 or pmv:PMCN06_1478

14. 5,6,7,8-Tetrahydrofolate:NAD+ oxidoreductase, EC 1.5.1.3
   NADH + H+ + Dihydrofolate <=> NAD + Tetrahydrofolate  (cytosol)
   Genes: this:HZT40_08735 or pmv:PMCN06_1478

15. Formate--Tetrahydrofolate Ligase, EC 6.3.4.3
   ATP + Formate + Tetrahydrofolate <=> ADP + Phosphate + 10-Formyltetrahydrofolate  (cytosol)
   Genes: asac:ATHSA_0965

Genes: eat:EAT1b_2867, hiz:R2866_1864, this:HZT40_08735, pmv:PMCN06_1478, msd:MYSTI_06963, pdag:4362423_01346, pdag:4362423_00042, pdag:4362423_00965, bsun:A4G13_00250, pdag:4362423_00092, asac:ATHSA_0965

Subsystem: One carbon pool by folate